Isopentenyl diphosphate biosynthesis via DXP pathway in Persicirhabdus sediminis

Class: Isoprenoid biosynthesis. Proteins placed by automatic annotation (unreviewed entries).

Sub-pathway: isopentenyl diphosphate from 1-deoxy-D-xylulose 5-phosphate
Step 1 of 6: 1-deoxy-D-xylulose-5-phosphate reductoisomerase (EC 1.1.1.267). Genes: dxr (JIN82_08650, A0A8J7SJA7)
  2-C-methyl-D-erythritol 4-phosphate + NADP(+) = 1-deoxy-D-xylulose 5-phosphate + NADPH + H(+) [RHEA:13717]
Step 2 of 6: 2-C-methyl-D-erythritol 4-phosphate cytidylyltransferase (EC 2.7.7.60). Genes: ispD (JIN82_03110, A0A8J7MB14)
  2-C-methyl-D-erythritol 4-phosphate + CTP + H(+) = 4-CDP-2-C-methyl-D-erythritol + diphosphate [RHEA:13429]
Step 3 of 6: 4-(cytidine 5'-diphospho)-2-C-methyl-D-erythritol kinase (EC 2.7.1.148). Genes: ispE (JIN82_10285, A0A8J7SN81)
  4-CDP-2-C-methyl-D-erythritol + ATP = 4-CDP-2-C-methyl-D-erythritol 2-phosphate + ADP + H(+) [RHEA:18437]
Step 4 of 6: 2-C-methyl-D-erythritol 2,4-cyclodiphosphate synthase (EC 4.6.1.12). Genes: ispF (JIN82_06235, A0A8J7SKF5)
  4-CDP-2-C-methyl-D-erythritol 2-phosphate = 2-C-methyl-D-erythritol 2,4-cyclic diphosphate + CMP [RHEA:23864]
Step 5 of 6: (E)-4-hydroxy-3-methylbut-2-enyl-diphosphate synthase (flavodoxin) (EC 1.17.7.3); (E)-4-hydroxy-3-methylbut-2-enyl-diphosphate synthase (ferredoxin) (EC 1.17.7.1). Genes: ispG (JIN82_13465, A0A8J7SJI0)
  (2E)-4-hydroxy-3-methylbut-2-enyl diphosphate + oxidized [flavodoxin] + H2O + 2 H(+) = 2-C-methyl-D-erythritol 2,4-cyclic diphosphate + reduced [flavodoxin] [RHEA:43604]
  (2E)-4-hydroxy-3-methylbut-2-enyl diphosphate + 2 oxidized [2Fe-2S]-[ferredoxin] + H2O = 2-C-methyl-D-erythritol 2,4-cyclic diphosphate + 2 reduced [2Fe-2S]-[ferredoxin] + H(+) [RHEA:26119]
